Organism: Chlamydomonas reinhardtii
Source: MapMan bin assignment (PLAZA 5.0)

Genes assigned to this bin (1):
- CHLRE_16g650800v5 (uncharacterized protein)

MapMan bin: Protein translocation > mitochondrion > inner mitochondrion membrane TIM22 insertion system > component Tim13
Identifier: 23.2.4.5
Parent bin: Protein translocation > mitochondrion > inner mitochondrion membrane TIM22 insertion system
